Organism: Mesonia hippocampi. Proteins placed by automatic annotation (unreviewed entries).

Sub-pathway: 3-deoxy-D-manno-octulosonate from D-ribulose 5-phosphate
Step 2 of 3: 3-deoxy-8-phosphooctulonate synthase (EC 2.5.1.55). Genes: GGR32_001261 (A0A840EPQ6)
  D-arabinose 5-phosphate + phosphoenolpyruvate + H2O = 3-deoxy-alpha-D-manno-2-octulosonate-8-phosphate + phosphate [RHEA:14053]

Pathway: 3-deoxy-D-manno-octulosonate biosynthesis (carbohydrate biosynthesis) in Mesonia hippocampi.
